MapMan bin: Amino acid metabolism > biosynthesis > glutamate family > histidine > phosphoribosyl-formimino-AICAR-phosphate isomerase
Species: Glycine max
Database: MapMan bin assignment (PLAZA 5.0)
Identifier: 4.1.1.2.4
Parent bin: Amino acid metabolism > biosynthesis > glutamate family > histidine

Genes assigned to this bin (2):
- Glyma.02G054800
- LOC100793426 (1-(5-phosphoribosyl)-5-[(5-phosphoribosylamino)methylideneamino] imidazole-4-carboxamide isomerase, chloroplastic)
